Valine, leucine and isoleucine biosynthesis in Lachancea thermotolerans
Subsystem of ecModel_batch_curated (Yeast-Species-GEMs, ec_Lachancea_thermotolerans_GEM), a genome-scale metabolic model of Lachancea thermotolerans. It holds 34 reactions and 12 genes.

1. L-serine deaminase (r_0689), EC 4.3.1.17, 4.3.1.19
   L-serine -> ammonium + pyruvate  (cytoplasm)
   Genes: CHA1

2. L-threonine deaminase (r_0692), EC 4.3.1.17, 4.3.1.19
   L-threonine -> 2-oxobutanoate + ammonium  (cytoplasm)
   Genes: CHA1

3. 2-oxo-4-methyl-3-carboxypentanoate decarboxylation (No1) (r_0030No1)
   (2S)-2-isopropyl-3-oxosuccinate [mitochondrion] + H+ [mitochondrion] + 2.2474e-07 prot_C5DFQ6 [cytoplasm] -> 4-methyl-2-oxopentanoate [mitochondrion] + CO2 [mitochondrion]
   Genes: BAT1

4. leucine transaminase (reversible) (No1) (r_0700_REVNo1)
   4-methyl-2-oxopentanoate [mitochondrion] + L-glutamate [mitochondrion] + 2.584e-07 prot_C5DFQ6 [cytoplasm] -> 2-oxoglutarate [mitochondrion] + L-leucine [mitochondrion]
   Genes: BAT1

5. isoleucine transaminase (No1) (r_0664No1)
   2-oxoglutarate [mitochondrion] + L-isoleucine [mitochondrion] + 2.584e-07 prot_C5DFQ6 [cytoplasm] -> (S)-3-methyl-2-oxopentanoate [mitochondrion] + L-glutamate [mitochondrion]
   Genes: BAT1

6. isoleucine transaminase (reversible) (No1) (r_0664_REVNo1)
   (S)-3-methyl-2-oxopentanoate [mitochondrion] + L-glutamate [mitochondrion] + 2.584e-07 prot_C5DFQ6 [cytoplasm] -> 2-oxoglutarate [mitochondrion] + L-isoleucine [mitochondrion]
   Genes: BAT1

7. leucine transaminase (No1) (r_0700No1)
   2-oxoglutarate [mitochondrion] + L-leucine [mitochondrion] + 3.0933e-07 prot_C5DFQ6 [cytoplasm] -> 4-methyl-2-oxopentanoate [mitochondrion] + L-glutamate [mitochondrion]
   Genes: BAT1

8. valine transaminase, mitochondiral (reversible) (No1) (r_1088_REVNo1)
   3-methyl-2-oxobutanoate [mitochondrion] + L-glutamate [mitochondrion] + 2.584e-07 prot_C5DFQ6 [cytoplasm] -> 2-oxoglutarate [mitochondrion] + L-valine [mitochondrion]
   Genes: BAT1

9. valine transaminase, mitochondiral (No1) (r_1088No1)
   2-oxoglutarate [mitochondrion] + L-valine [mitochondrion] + 2.2474e-07 prot_C5DFQ6 [cytoplasm] -> 3-methyl-2-oxobutanoate [mitochondrion] + L-glutamate [mitochondrion]
   Genes: BAT1

10. 2-isopropylmalate synthase (r_0025), EC 2.3.3.13
   3-methyl-2-oxobutanoate + acetyl-CoA + H2O -> 2-isopropylmalate + CoA + H+  (mitochondrion)
   Genes: LEU4

11. acetolactate synthase (arm) (arm_r_0097)
   H+ + 2 pyruvate -> pmet_r_0097  (mitochondrion)
   Genes: (ILV6 and ILV2) or ILV2

12. acetolactate synthase (No1) (r_0097No1)
   3.4507e-05 prot_C5DGD9 [cytoplasm] + 3.4507e-05 prot_C5E3D1 [cytoplasm] + pmet_r_0097 [mitochondrion] -> 2-acetyllactic acid [mitochondrion] + CO2 [mitochondrion]
   Genes: ILV6 and ILV2

13. acetohydroxy acid isomeroreductase (No1) (r_0096No1)
   2-acetyllactic acid [mitochondrion] + H+ [mitochondrion] + NADPH [mitochondrion] + 0.00028345 prot_C5DNI3 [cytoplasm] -> (R)-2,3-dihydroxy-3-methylbutanoate [mitochondrion] + NADP(+) [mitochondrion]
   Genes: ILV5

14. dihydroxy-acid dehydratase (2,3-dihydroxy-3-methylbutanoate) (r_0352), EC 4.2.1.9
   (R)-2,3-dihydroxy-3-methylbutanoate -> 3-methyl-2-oxobutanoate + H2O  (mitochondrion)
   Genes: ILV3

15. acetolactate synthase (No2) (r_0097No2)
   3.4507e-05 prot_C5DGD9 [cytoplasm] + pmet_r_0097 [mitochondrion] -> 2-acetyllactic acid [mitochondrion] + CO2 [mitochondrion]
   Genes: ILV2

16. L-threonine deaminase (No1) (r_0693No1)
   L-threonine [mitochondrion] + 9.6787e-07 prot_C5DCQ0 [cytoplasm] -> 2-oxobutanoate [mitochondrion] + ammonium [mitochondrion]
   Genes: ILV1

17. 2-aceto-2-hydroxybutanoate synthase (arm) (arm_r_0016)
   2-oxobutanoate + H+ + pyruvate -> pmet_r_0016  (mitochondrion)
   Genes: (ILV6 and ILV2) or ILV2

18. 2-aceto-2-hydroxybutanoate synthase (No1) (r_0016No1)
   pmet_r_0016 [mitochondrion] + 1.7253e-05 prot_C5DGD9 [cytoplasm] + 1.7253e-05 prot_C5E3D1 [cytoplasm] -> (S)-2-acetyl-2-hydroxybutanoate [mitochondrion] + CO2 [mitochondrion]
   Genes: ILV6 and ILV2

19. ketol-acid reductoisomerase (2-aceto-2-hydroxybutanoate) (No1) (r_0669No1)
   (S)-2-acetyl-2-hydroxybutanoate [mitochondrion] + H+ [mitochondrion] + NADPH [mitochondrion] + 0.00028345 prot_C5DNI3 [cytoplasm] -> (2R,3R)-2,3-dihydroxy-3-methylpentanoate [mitochondrion] + NADP(+) [mitochondrion]
   Genes: ILV5

20. dihydroxy-acid dehydratase (2,3-dihydroxy-3-methylpentanoate) (r_0353), EC 4.2.1.9
   (2R,3R)-2,3-dihydroxy-3-methylpentanoate -> (S)-3-methyl-2-oxopentanoate + H2O  (mitochondrion)
   Genes: ILV3

21. 2-aceto-2-hydroxybutanoate synthase (No2) (r_0016No2)
   pmet_r_0016 [mitochondrion] + 1.7253e-05 prot_C5DGD9 [cytoplasm] -> (S)-2-acetyl-2-hydroxybutanoate [mitochondrion] + CO2 [mitochondrion]
   Genes: ILV2

22. 2-isopropylmalate synthase (r_0024), EC 2.3.3.13
   3-methyl-2-oxobutanoate + acetyl-CoA + H2O -> 2-isopropylmalate + CoA + H+  (cytoplasm)
   Genes: LEU4 or LEU9

23. 2-isopropylmalate hydratase (reversible) (No1) (r_0023_REVNo1)
   2-isopropylmalate + 2.9965e-05 prot_C5DHW7 -> 2-isopropylmaleic acid + H2O  (cytoplasm)
   Genes: LEU1

24. 2-isopropylmalate hydratase (No1) (r_0023No1)
   2-isopropylmaleic acid + H2O + 2.9965e-05 prot_C5DHW7 -> 2-isopropylmalate  (cytoplasm)
   Genes: LEU1

25. 3-isopropylmalate dehydratase (reversible) (No1) (r_0060_REVNo1)
   2-isopropylmaleic acid + H2O + 2.9965e-05 prot_C5DHW7 -> (2R,3S)-3-isopropylmalate  (cytoplasm)
   Genes: LEU1

26. 3-isopropylmalate dehydratase (No1) (r_0060No1)
   (2R,3S)-3-isopropylmalate + 2.9965e-05 prot_C5DHW7 -> 2-isopropylmaleic acid + H2O  (cytoplasm)
   Genes: LEU1

27. 3-isopropylmalate dehydrogenase (No1) (r_0061No1)
   (2R,3S)-3-isopropylmalate + NAD + 3.0694e-05 prot_C5E3C4 -> (2S)-2-isopropyl-3-oxosuccinate + H+ + NADH  (cytoplasm)
   Genes: LEU2

28. 2-oxo-4-methyl-3-carboxypentanoate decarboxylation (r_0029), EC 2.6.1.42
   (2S)-2-isopropyl-3-oxosuccinate + H+ -> 4-methyl-2-oxopentanoate + CO2  (cytoplasm)
   Genes: BAT2

29. leucine transaminase (reversible) (r_0699_REV), EC 2.6.1.42
   4-methyl-2-oxopentanoate + L-glutamate -> 2-oxoglutarate + L-leucine  (cytoplasm)
   Genes: BAT2

30. isoleucine transaminase (r_0663), EC 2.6.1.42
   2-oxoglutarate + L-isoleucine -> (S)-3-methyl-2-oxopentanoate + L-glutamate  (cytoplasm)
   Genes: BAT2

31. isoleucine transaminase (reversible) (r_0663_REV), EC 2.6.1.42
   (S)-3-methyl-2-oxopentanoate + L-glutamate -> 2-oxoglutarate + L-isoleucine  (cytoplasm)
   Genes: BAT2

32. leucine transaminase (r_0699), EC 2.6.1.42
   2-oxoglutarate + L-leucine -> 4-methyl-2-oxopentanoate + L-glutamate  (cytoplasm)
   Genes: BAT2

33. valine transaminase (reversible) (r_1087_REV), EC 2.6.1.42
   3-methyl-2-oxobutanoate + L-glutamate -> 2-oxoglutarate + L-valine  (cytoplasm)
   Genes: BAT2

34. valine transaminase (r_1087), EC 2.6.1.42
   2-oxoglutarate + L-valine -> 3-methyl-2-oxobutanoate + L-glutamate  (cytoplasm)
   Genes: BAT2